UDP-alpha-D-glucuronate biosynthesis in Cystobacter ferrugineus

Class: Nucleotide-sugar biosynthesis. Proteins placed by automatic annotation (unreviewed entries).

Sub-pathway: UDP-alpha-D-glucuronate from UDP-alpha-D-glucose
Step 1 of 1: UDP-glucose 6-dehydrogenase (EC 1.1.1.22). Genes: BON30_28135 (A0A1L9B4P7), BON30_04065 (A0A1L9BJJ8), BON30_06150 (A0A1L9BKM8)
  UDP-alpha-D-glucose + 2 NAD(+) + H2O = UDP-alpha-D-glucuronate + 2 NADH + 3 H(+) [RHEA:23596]
